Pathway: Cell cycle - Caulobacter - Rhizobium binae
KEGG pathway rbq04112
Organism: Rhizobium binae (Prokaryotes > Bacteria > Alphaproteobacteria > Rhizobium)
Derived from the reference map by orthology, which does not show that the pathway is active here.
Class: Cellular Processes > Cell growth and death

[Interactions and regulation (reference wiring, genes placed by orthology)]
  J2J99_06875 [pleC]/J2J99_12730 [pleC] activates J2J99_08365 [pleD] by phosphorylation.
  J2J99_06875 [pleC]/J2J99_12730 [pleC] inhibits J2J99_08360 [divK] by dephosphorylation.
  J2J99_06875 [pleC]/J2J99_12730 [pleC] binds J2J99_06655 [divJ].
  J2J99_08360 [divK] inhibits J2J99_12135 [cckA].
  J2J99_12135 [cckA] activates J2J99_17435 [chpT] by phosphorylation.
  J2J99_17435 [chpT] activates J2J99_17425 [ctrA] by phosphorylation.
  J2J99_17435 [chpT] inhibits J2J99_18945 [cpdR] by phosphorylation.
  J2J99_17425 [ctrA] induces expression of J2J99_08360 [divK], J2J99_14975 [ftsQ], ftsZ, ftsA, ftsW, murG, J2J99_05215 [ccrM], J2J99_01230 [flp]/J2J99_19955 [flp]/J2J99_24855 [flp] and J2J99_08365 [pleD].
  J2J99_06655 [divJ] activates J2J99_08360 [divK] and J2J99_08365 [pleD] by phosphorylation.
  dnaA induces expression of J2J99_07410 [dnaB].
  lon inhibits J2J99_05215 [ccrM].
  The complex of clpP/J2J99_14795 [clpP]/J2J99_16090 [clpP] + clpX inhibits J2J99_17425 [ctrA].
  The complex of clpP/J2J99_14795 [clpP]/J2J99_16090 [clpP] + clpX inhibits J2J99_18945 [cpdR].

[Genes]
  lon (J2J99_08145): endopeptidase La [K01338; EC 3.4.21.53]
  clpP (J2J99_08135): ATP-dependent Clp endopeptidase proteolytic subunit ClpP [K01358; EC 3.4.21.92]
  J2J99_14795: ATP-dependent Clp protease proteolytic subunit [K01358; EC 3.4.21.92]
  J2J99_16090: ATP-dependent Clp protease proteolytic subunit [K01358; EC 3.4.21.92]
  dnaA (J2J99_01990): chromosomal replication initiator protein DnaA [K02313]
  J2J99_07410: replicative DNA helicase [K02314; EC 5.6.2.3]
  J2J99_08365: PleD family two-component system response regulator [K02488; EC 2.7.7.65]
  murG (J2J99_15000): undecaprenyldiphospho-muramoylpentapeptide beta-N-acetylglucosaminyltransferase [K02563; EC 2.4.1.227]
  J2J99_01230: Flp family type IVb pilin [K02651]
  J2J99_19955: Flp family type IVb pilin [K02651]
  J2J99_24855: hypothetical protein [K02651]
  ftsZ (J2J99_13990): cell division protein FtsZ [K03531]
  ftsZ (J2J99_14965): cell division protein FtsZ [K03531]
  clpX (J2J99_08140): ATP-dependent Clp protease ATP-binding subunit ClpX [K03544]
  ftsW (J2J99_15005): putative lipid II flippase FtsW [K03588; EC 2.4.99.28]
  J2J99_14975: cell division protein FtsQ/DivIB [K03589]
  ftsA (J2J99_14970): cell division protein FtsA [K03590]
  J2J99_06875: PAS-domain containing protein [K07716; EC 2.7.13.3]
  J2J99_12730: HAMP domain-containing histidine kinase [K07716; EC 2.7.13.3]
  J2J99_06655: HAMP domain-containing histidine kinase [K11357; EC 2.7.13.3]
  J2J99_08360: response regulator [K11443]
  rseP (J2J99_10045): RIP metalloprotease RseP [K11749; EC 3.4.24.-]
  J2J99_05215: site-specific DNA-methyltransferase [K13581; EC 2.1.1.72]
  J2J99_17425: response regulator transcription factor [K13584]
  J2J99_12135: response regulator [K13587; EC 2.7.13.3]
  J2J99_17435: histidine phosphotransferase [K13588]
  J2J99_18945: response regulator [K13589]
